Organism: Polynucleobacter campilacus. Proteins placed by automatic annotation (unreviewed entries).

Sub-pathway: S-adenosyl-L-methionine from L-methionine
Step 1 of 1: methionine adenosyltransferase (EC 2.5.1.6). Genes: metK (CBI31_06025, A0A254PZA6)
  L-methionine + ATP + H2O = S-adenosyl-L-methionine + phosphate + diphosphate [RHEA:21080]

Pathway: S-adenosyl-L-methionine biosynthesis (amino-acid biosynthesis) in Polynucleobacter campilacus.
